Secondary metabolism > terpenoids > terpene biosynthesis > mono-/sesquiterpene-/diterpene synthase
Setaria viridis, MapMan bin assignment (PLAZA 5.0)

Identifier: 9.1.4.2
Parent bin: Secondary metabolism > terpenoids > terpene biosynthesis

Genes assigned to this bin (36):
- LOC117833555 (eudesmanediol synthase)
- LOC117835090 (tau-cadinol synthase)
- LOC117837512 (terpene synthase 2, chloroplastic)
- LOC117842731 (stemar-13-ene synthase)
- LOC117844058 (dolabradiene synthase KSL4, chloroplastic)
- LOC117844560 (terpene synthase 2, chloroplastic)
- LOC117846951 (alpha-terpineol synthase, chloroplastic)
- LOC117847804 (alpha-terpineol synthase, chloroplastic)
- LOC117849801 (alpha-terpineol synthase, chloroplastic)
- LOC117850476 (dolabradiene synthase KSL4, chloroplastic)
- LOC117854051 (alpha-terpineol synthase, chloroplastic)
- LOC117859543 ((S)-beta-macrocarpene synthase)
- LOC117859786 ((E)-beta-caryophyllene synthase)
- LOC117860174 (sesquithujene synthase A)
- LOC117860270 ((E)-beta-caryophyllene synthase)
- LOC117860389 (beta-sesquiphellandrene synthase)
- LOC117860418 (alpha-terpineol synthase, chloroplastic)
- LOC117861120 ((E)-beta-caryophyllene synthase)
- LOC117861340 (sesquithujene synthase A)
- LOC117861608 ((E)-beta-caryophyllene synthase)
- LOC117862142 ((E)-beta-caryophyllene synthase)
- LOC117862144 ((E)-beta-caryophyllene synthase)
- LOC117862601 (acyclic sesquiterpene synthase)
- LOC117862933 (terpene synthase 2, chloroplastic)
- LOC117863066 ((E)-beta-caryophyllene synthase)
- LOC117863491 (tau-cadinol synthase)
- LOC117863492 (tau-cadinol synthase)
- LOC117863493 (tau-cadinol synthase)
- LOC117865138 (eudesmanediol synthase)
- LOC117865190 ((E)-beta-caryophyllene synthase)
- Sevir.2G340100
- Sevir.6G086800
- Sevir.8G242400
- Sevir.9G408600
- Sevir.9G408700
- Sevir.9G409000
